Glycerophospholipid metabolism - Sulfurimonas paralvinellae
KEGG pathway spal00564
Organism: Sulfurimonas paralvinellae (Prokaryotes > Bacteria > Campylobacterota > Sulfurimonas)
Derived from the reference map by orthology, which does not show that the pathway is active here.
Class: Metabolism > Lipid metabolism

## Phosphatidylethanolamine (PE) biosynthesis, PA => PS => PE (module M00093, complete in this genome)
1. Phosphatidate => CDP-diacylglycerol. CTP + Phosphatidate <=> Diphosphate + CDP-diacylglycerol (R01799, EC 2.7.7.41). Catalysed by phosphatidate cytidylyltransferase: FM071_00470.
2. CDP-diacylglycerol => Phosphatidylserine. CDP-diacylglycerol + L-Serine <=> CMP + Phosphatidylserine (R01800, EC 2.7.8.8). Catalysed by CDP-diacylglycerol---serine O-phosphatidyltransferase: FM071_01870.
3. Phosphatidylserine => Phosphatidylethanolamine. Phosphatidylserine <=> Phosphatidylethanolamine + CO2 (R02055, EC 4.1.1.65). Catalysed by phosphatidylserine decarboxylase: FM071_04590, FM071_08205.

## Further reactions
  1,2-Diacyl-sn-glycerol => Phosphatidate. ATP + 1,2-Diacyl-sn-glycerol <=> ADP + Phosphatidate (R02240, EC 2.7.1.107). Catalysed by diacylglycerol kinase (ATP): FM071_05540.
  sn-Glycerol 3-phosphate <=> Glycerone phosphate. sn-Glycerol 3-phosphate + NAD+ <=> Glycerone phosphate + NADH + H+ (R00842, EC 1.1.1.94). Catalysed by glycerol-3-phosphate dehydrogenase (NAD(P)+): FM071_06725.
  1-Acyl-sn-glycerol 3-phosphate => Phosphatidate. Phosphatidate + CoA <=> 1-Acyl-sn-glycerol 3-phosphate + Acyl-CoA (R02241, EC 2.3.1.51). Catalysed by 1-acyl-sn-glycerol-3-phosphate acyltransferase: FM071_04060, FM071_07795.
  sn-Glycerol 3-phosphate <=> Glycerone phosphate. sn-Glycerol 3-phosphate + NADP+ <=> Glycerone phosphate + NADPH + H+ (R00844, EC 1.1.1.94). Catalysed by glycerol-3-phosphate dehydrogenase (NAD(P)+): FM071_06725.
  sn-Glycerol 3-phosphate => 1-Acyl-sn-glycerol 3-phosphate. Acyl phosphate + sn-Glycerol 3-phosphate <=> 1-Acyl-sn-glycerol 3-phosphate + Orthophosphate (R12241, EC 2.3.1.275). Catalysed by acyl phosphate:glycerol-3-phosphate acyltransferase: plsY (FM071_02790).
  CDP-diacylglycerol => Phosphatidylglycerophosphate. CDP-diacylglycerol + sn-Glycerol 3-phosphate <=> CMP + Phosphatidylglycerophosphate (R01801, EC 2.7.8.5). Catalysed by CDP-diacylglycerol---glycerol-3-phosphate 3-phosphatidyltransferase: pgsA (FM071_06370).

## Other genes on the map
  FM071_06620: phospholipase
  FM071_01165: alpha/beta fold hydrolase [K01048; EC 3.1.1.5]
  FM071_07185: phosphatidylglycerophosphatase

## Modules complete in this genome
  Phosphatidylethanolamine (PE) biosynthesis, PA => PS => PE (M00093)
